# Lipid metabolism > glycerolipid biosynthesis > triacylglycerol > acyl-CoA:diacylglycerol acyltransferase activities > cytosolic acyl-CoA:diacylglycerol acyltransferase (DGAT3)

Organism: Capsicum annuum
Source: MapMan bin assignment (PLAZA 5.0)

Genes assigned to this bin (1):
- CAN.G484.97

Identifier: 5.2.3.1.3
Parent bin: Lipid metabolism > glycerolipid biosynthesis > triacylglycerol > acyl-CoA:diacylglycerol acyltransferase activities
